Amino sugar and nucleotide sugar metabolism - Roseobacter denitrificans
KEGG pathway rde00520
Organism: Roseobacter denitrificans (Prokaryotes > Bacteria > Alphaproteobacteria > Roseobacter)
Genes are placed on KEGG's reference pathway by orthology. The organism may not use every step.
Class: Metabolism > Glycan biosynthesis and metabolism

UDP-MurNAc biosynthesis, Fru-6P => UDP-MurNAc (module M00995, complete in this genome)
(1) D-Fructose 6-phosphate => D-Glucosamine 6-phosphate. L-Glutamine + D-Fructose 6-phosphate <=> L-Glutamate + D-Glucosamine 6-phosphate (R00768, EC 2.6.1.16). Catalysed by glutamine---fructose-6-phosphate transaminase (isomerizing): glmS (RD1_3305), RD1_1726, RD1_2418.
(2) D-Glucosamine 6-phosphate <=> alpha-D-Glucosamine 1-phosphate. alpha-D-Glucosamine 1-phosphate <=> D-Glucosamine 6-phosphate (R02060, EC 5.4.2.10). Catalysed by phosphoglucosamine mutase: glmM (RD1_1952).
(3) alpha-D-Glucosamine 1-phosphate => N-Acetyl-alpha-D-glucosamine 1-phosphate. Acetyl-CoA + alpha-D-Glucosamine 1-phosphate <=> CoA + N-Acetyl-alpha-D-glucosamine 1-phosphate (R05332, EC 2.3.1.157). Catalysed by bifunctional UDP-N-acetylglucosamine pyrophosphorylase / glucosamine-1-phosphate N-acetyltransferase: glmU (RD1_3304).
(4) N-Acetyl-alpha-D-glucosamine 1-phosphate => UDP-N-acetyl-alpha-D-glucosamine. UTP + N-Acetyl-alpha-D-glucosamine 1-phosphate <=> Diphosphate + UDP-N-acetyl-alpha-D-glucosamine (R00416, EC 2.7.7.23). Catalysed by bifunctional UDP-N-acetylglucosamine pyrophosphorylase / glucosamine-1-phosphate N-acetyltransferase: glmU.
(5) UDP-N-acetyl-alpha-D-glucosamine => UDP-N-acetyl-3-(1-carboxyvinyl)-D-glucosamine. Phosphoenolpyruvate + UDP-N-acetyl-alpha-D-glucosamine <=> UDP-N-acetyl-3-(1-carboxyvinyl)-D-glucosamine + Orthophosphate (R00660, EC 2.5.1.7). Catalysed by UDP-N-acetylglucosamine 1-carboxyvinyltransferase: murA (RD1_1065).
(6) UDP-N-acetyl-3-(1-carboxyvinyl)-D-glucosamine => UDP-N-acetylmuramate. UDP-N-acetylmuramate + NAD+ <=> UDP-N-acetyl-3-(1-carboxyvinyl)-D-glucosamine + NADH + H+ (R03191, EC 1.3.1.98). Catalysed by UDP-N-acetylmuramate dehydrogenase: murB (RD1_3352). Alternatively: UDP-N-acetylmuramate + NADP+ <=> UDP-N-acetyl-3-(1-carboxyvinyl)-D-glucosamine + NADPH + H+ (R03192, EC 1.3.1.98). Catalysed by UDP-N-acetylmuramate dehydrogenase: murB.

UDP-Glc biosynthesis, Glc => UDP-Glc (module M00549, complete in this genome)
(1) alpha-D-Glucose => alpha-D-Glucose 6-phosphate. ATP + alpha-D-Glucose <=> ADP + alpha-D-Glucose 6-phosphate (R01786, EC 2.7.1.2). Catalysed by glucokinase: glk (RD1_3776).
(2) alpha-D-Glucose 6-phosphate <=> D-Glucose 1-phosphate. D-Glucose 1-phosphate <=> alpha-D-Glucose 6-phosphate (R00959, EC 5.4.2.2). Catalysed by phosphoglucomutase: pgm (RD1_2870).
(3) D-Glucose 1-phosphate <=> UDP-glucose. UTP + D-Glucose 1-phosphate <=> Diphosphate + UDP-glucose (R00289, EC 2.7.7.9). Catalysed by UTP--glucose-1-phosphate uridylyltransferase: gtaB (RD1_0374).

GDP-Man biosynthesis, Fru-6P => GDP-Man (module M01000, complete in this genome)
(1) D-Fructose 6-phosphate <=> D-Mannose 6-phosphate. D-Mannose 6-phosphate <=> D-Fructose 6-phosphate (R00772, EC 5.3.1.8). Catalysed by mannose-1-phosphate guanylyltransferase / mannose-6-phosphate isomerase: xanB (RD1_B0036).
(2) D-Mannose 6-phosphate <=> D-Mannose 1-phosphate (R01818, EC 5.4.2.8). Catalysed by phosphomannomutase: noeK (RD1_B0016).
(3) D-Mannose 1-phosphate <=> GDP-mannose. GTP + D-Mannose 1-phosphate <=> Diphosphate + GDP-mannose (R00885, EC 2.7.7.13). Catalysed by mannose-1-phosphate guanylyltransferase / mannose-6-phosphate isomerase: xanB.

UDP-GlcA/GalA biosynthesis, UDP-Glc => UDP-GlcA => UDP-GalA (module M00999, complete in this genome)
(1) UDP-glucose => UDP-glucuronate. UDP-glucose + H2O + 2 NAD+ <=> UDP-glucuronate + 2 NADH + 2 H+ (R00286, EC 1.1.1.22). Catalysed by UDPglucose 6-dehydrogenase: ugd (RD1_B0057).
(2) UDP-glucuronate <=> UDP-D-galacturonate (R01385, EC 5.1.3.6). Catalysed by UDP-glucuronate 4-epimerase: RD1_B0043.

UDP-MurNAc biosynthesis, anhMurNAc => UDP-MurNAc (module M00996, partly present)
(1) 1,6-Anhydro-N-acetyl-beta-muramate => N-Acetylmuramic acid 6-phosphate. ATP + 1,6-Anhydro-N-acetyl-beta-muramate + H2O <=> ADP + N-Acetylmuramic acid 6-phosphate (R12755, EC 2.7.1.170). Catalysed by anhydro-N-acetylmuramic acid kinase: RD1_3145.
(2) N-Acetylmuramic acid 6-phosphate => N-Acetylmuramate. Reaction R11785. No gene is listed for this step.
(3) N-Acetylmuramate => N-Acetylmuramic acid alpha-1-phosphate. N-Acetylmuramate + ATP <=> N-Acetylmuramic acid alpha-1-phosphate + ADP (R11024, EC 2.7.1.221). Catalysed by N-acetylmuramate 1-kinase: RD1_0455.
(4) N-Acetylmuramic acid alpha-1-phosphate => UDP-N-acetylmuramate. N-Acetylmuramic acid alpha-1-phosphate + UTP <=> UDP-N-acetylmuramate + Diphosphate (R11025, EC 2.7.7.99). Catalysed by N-acetyl-alpha-D-muramate 1-phosphate uridylyltransferase: RD1_0454.

Further reactions
* UDP-glucose <=> UDP-alpha-D-galactose (R00291, EC 5.1.3.2). Catalysed by UDP-glucose 4-epimerase: galE (RD1_4203), galE (RD1_B0040).
* N-Acetyl-D-glucosamine 6-phosphate => D-Glucosamine 6-phosphate. N-Acetyl-D-glucosamine 6-phosphate + H2O <=> D-Glucosamine 6-phosphate + Acetate (R02059, EC 3.5.1.25). Catalysed by N-acetylglucosamine-6-phosphate deacetylase: nagA (RD1_1725).
* N-Acetyl-D-glucosamine => N-Acetyl-alpha-D-glucosamine 1-phosphate. N-Acetyl-D-glucosamine + ATP <=> N-Acetyl-alpha-D-glucosamine 1-phosphate + ADP (R08968, EC 2.7.1.162, 2.7.1.-). Catalysed by N-acetylmuramate 1-kinase: RD1_0455.
* D-Glucosamine => D-Glucosamine 6-phosphate. ATP + D-Glucosamine <=> ADP + D-Glucosamine 6-phosphate (R01961, EC 2.7.1.8). Catalysed by glucosamine kinase: RD1_1728.
* Chitobiose => N-Acetyl-D-glucosamine. Chitobiose + H2O <=> 2 N-Acetyl-D-glucosamine (R00022, EC 3.2.1.52). Catalysed by beta-N-acetylhexosaminidase: nagZ (RD1_3163).
* alpha-D-Glucose 6-phosphate <=> beta-D-Fructose 6-phosphate (R02740, EC 5.3.1.9). Catalysed by glucose-6-phosphate isomerase: pgi (RD1_2720).
* alpha-D-Glucose 6-phosphate <=> D-Fructose 6-phosphate (R13199, EC 5.3.1.9). Catalysed by glucose-6-phosphate isomerase: pgi.
* D-Glucose 1-phosphate <=> ADP-glucose. ATP + D-Glucose 1-phosphate <=> Diphosphate + ADP-glucose (R00948, EC 2.7.7.27). Catalysed by glucose-1-phosphate adenylyltransferase: glgC (RD1_2874).
* D-Mannose => D-Mannose 6-phosphate. Protein N(pi)-phospho-L-histidine + D-Mannose <=> Protein histidine + D-Mannose 6-phosphate (R02630, EC 2.7.1.191). Catalysed by mannose PTS system EIIA component: RD1_1382.
* D-Fructose => D-Fructose 6-phosphate. ATP + D-Fructose <=> ADP + D-Fructose 6-phosphate (R00760, EC 2.7.1.4). Catalysed by fructokinase: frk (RD1_2877).

Other genes on the map
* RD1_1493: UDP-glucose/GDP-mannose dehydrogenase, putative [K13015; EC 1.1.1.136]

Modules complete in this genome
* UDP-Glc biosynthesis, Glc => UDP-Glc (M00549)
* UDP-GlcNAc biosynthesis, prokaryotes, Fru-6P => UDP-GlcNAc (M00909)
* UDP-MurNAc biosynthesis, Fru-6P => UDP-MurNAc (M00995)
* UDP-GlcA/GalA biosynthesis, UDP-Glc => UDP-GlcA => UDP-GalA (M00999)
* GDP-Man biosynthesis, Fru-6P => GDP-Man (M01000)
